Protein biosynthesis > ribosome biogenesis > small ribosomal subunit (SSU) > SSU proteome > component RPS24
Ananas comosus, MapMan bin assignment (PLAZA 5.0)

Identifier: 17.1.3.1.25
Parent bin: Protein biosynthesis > ribosome biogenesis > small ribosomal subunit (SSU) > SSU proteome

Genes assigned to this bin (3):
- Aco000405
- Aco016567
- LOC109710977 (40S ribosomal protein S24-1-like)
